A KEGG organism pathway
Organism: Lynx rufus (bobcat) (Eukaryotes > Animals > Mammals > Carnivora)
Genes are placed on KEGG's reference pathway by orthology. The organism may not use every step.

## Interactions and regulation (reference wiring, genes placed by orthology)
  COL1A1 group (COL1A1, COL2A1, COL4A2, COL4A5, COL4A6, COL4A4, COL4A3, COL4A1, COL6A3, COL9A2) activates the complex of ITGB1 + ITGA1.
  LAMC1 group (LAMC1, LAMB1, LAMA1, LAMA2, LAMA5, LAMA3, LAMA4, LAMB2, LAMB3, LAMB4, LAMC2, LAMC3) activates the complex of ITGB1 + ITGA1.
  COL1A1 group activates the complex of ITGA2 + ITGB1.
  LAMC1 group activates the complex of ITGA2 + ITGB1.
  FN1 activates the complex of ITGA8 + ITGB1.
  VTN activates the complex of ITGA8 + ITGB1.
  TNR/TNN activates the complex of ITGA8 + ITGB1.
  The complex of NPNT + FRAS1 activates the complex of ITGA8 + ITGB1.
  VTN activates the complex of ITGAV + ITGB3.
  FN1 activates the complex of ITGAV + ITGB3.
  VWF activates the complex of ITGAV + ITGB3.
  SPP1 activates the complex of ITGAV + ITGB3.
  IBSP activates the complex of ITGAV + ITGB3.
  DMP1 activates the complex of ITGAV + ITGB3.
  MEPE activates the complex of ITGAV + ITGB3.
  COL1A1 group activates CD44.
  CD44 is linked to Hyaluronic acid via Hyaluronic acid.
  FN1 activates CD44.
  LAMC1 group activates CD44.
  COL1A1 group activates SDC1/SDC4.
  FN1 activates SDC1/SDC4.
  CHAD activates the complex of ITGA2 + ITGB1.
  LAMC1 group activates the complex of ITGA3 + ITGB1.
  RELN activates the complex of ITGA3 + ITGB1.
  THBS1 activates the complex of ITGA3 + ITGB1.
  COL1A1 group activates the complex of ITGA3 + ITGB1.
  TNR/TNN activates the complex of ITGA9 + ITGB1.
  SPP1 activates the complex of ITGA9 + ITGB1.
  COL1A1 group activates the complex of ITGA9 + ITGB1.
  LAMC1 group activates the complex of ITGA9 + ITGB1.
  TNR/TNN activates the complex of ITGAV + ITGB3.
  THBS1 activates the complex of ITGAV + ITGB3.
  VTN activates the complex of ITGA2B + ITGB3.
  FN1 activates the complex of ITGA2B + ITGB3.
  VWF activates the complex of ITGA2B + ITGB3.
  THBS1 activates the complex of ITGA2B + ITGB3.
  THBS1 activates SDC1/SDC4.
  TNR/TNN activates SDC1/SDC4.
  FN1 activates the complex of ITGA3 + ITGB1.
  FN1 activates the complex of ITGA4 + ITGB1.
  SPP1 activates the complex of ITGA4 + ITGB1.
  COL1A1 group activates the complex of ITGA10 + ITGB1.
  COL1A1 group activates the complex of ITGA11 + ITGB1.
  FN1 activates the complex of ITGAV + ITGB1.
  VTN activates the complex of ITGAV + ITGB5.
  IBSP activates the complex of ITGAV + ITGB5.
  SPP1 activates the complex of ITGAV + ITGB5.
  FN1 activates the complex of ITGB6 + ITGAV.
  THBS1 activates CD36.
  VWF activates the complex of GP9 + 124518453 [GP1BB] + GP1BA + GP5.
  COL1A1 group activates GP6.
  FN1 activates the complex of ITGA5 + ITGB1.
  LAMC1 group activates the complex of ITGA6 + ITGB1.
  SPP1 activates the complex of ITGAV + ITGB1.
  VTN activates the complex of ITGAV + ITGB1.
  DSPP activates the complex of ITGAV + ITGB1.
  TNR/TNN activates the complex of ITGB6 + ITGAV.
  COL1A1 group activates the complex of ITGB8 + ITGAV.
  FN1 activates the complex of ITGB8 + ITGAV.
  LAMC1 group activates the complex of ITGB8 + ITGAV.
  DSPP activates the complex of ITGB6 + ITGAV.
  LAMC1 group activates DAG1.
  AGRN activates DAG1.
  HSPG2 activates DAG1.
  THBS1 activates CD47.
  LAMC1 group activates the complex of ITGA7 + ITGB1.
  FN1 activates the complex of ITGA4 + ITGB7.
  VTN activates the complex of ITGB8 + ITGAV.
  LAMC1 group activates the complex of ITGB4 + ITGA6.
  HMMR is linked to Hyaluronic acid via Hyaluronic acid.

## Genes
  VWF (124502187): von Willebrand factor [K03900]
  LAMC1 (124510147): laminin subunit gamma-1 [K05635]
  LAMB1 (124524744): laminin subunit beta-1 [K05636]
  LAMA1 (124519858): LOW QUALITY PROTEIN: laminin subunit alpha-1-like [K05637]
  LAMA2 (124529086): laminin subunit alpha-2 [K05637]
  FN1 (124515423): fibronectin-like isoform X1 [K05717]
  ITGB1 (124501220): integrin beta 1 [K05719]
  COL1A1 (124512908): collagen alpha-1(I) chain [K06236]
  COL4A2 (124508764): collagen alpha-2(IV) chain [K06237]
  COL4A5 (124513895): collagen alpha-5(IV) chain isoform X1 [K06237]
  COL4A6 (124513959): collagen alpha-6(IV) chain-like [K06237]
  COL4A4 (124515358): collagen alpha-4(IV) chain-like [K06237]
  COL4A3 (124516326): collagen alpha-3(IV) chain-like [K06237]
  COL4A1 (124517053): collagen alpha-1(IV) chain [K06237]
  COL6A3 (124515646): collagen alpha-3(VI) chain [K06238]
  LAMA5 (124503809): LOW QUALITY PROTEIN: laminin subunit alpha-5-like [K06240]
  LAMA3 (124517646): laminin subunit alpha-3-like isoform X1 [K06240]
  LAMA4 (124529047): laminin subunit alpha-4 isoform X1 [K06241]
  LAMB2 (124524361): laminin subunit beta-2 [K06243]
  LAMB3 (124510084): laminin subunit beta-3 isoform X1 [K06244]
  LAMB4 (124524730): laminin subunit beta-4-like [K06245]
  LAMC2 (124510439): laminin subunit gamma-2 [K06246]
  LAMC3 (124525641): laminin subunit gamma-3-like [K06247]
  CHAD (124513231): chondroadherin [K06248]
  RELN (124524622): reelin [K06249; EC 3.4.21.-]
  SPP1 (124520333): secreted phosphoprotein 1 [K06250]
  VTN (124513591): vitronectin [K06251]
  TNR (124510195): tenascin-R [K06252]
  TNN (124510198): tenascin-N [K06252]
  IBSP (124519951): integrin binding sialoprotein [K06253]
  AGRN (124515757): agrin [K06254]
  HSPG2 (124514397): basement membrane-specific heparan sulfate proteoglycan core protein [K06255]
  CD44 (124504918): CD44 antigen [K06256]
  SDC1 (124503984): syndecan 1 [K06257]
  CD36 (124524130): CD36 antigen [K06259]
  GP5 (124526645): platelet glycoprotein V [K06260]
  GP1BA (124519559): platelet glycoprotein Ib alpha chain-like [K06261]
  124518453: platelet glycoprotein Ib beta chain-like isoform X1 [K06262]
  GP9 (124523211): platelet glycoprotein IX [K06263]
  GP6 (124527719): platelet glycoprotein VI [K06264]
  DAG1 (124524043): dystroglycan 1 [K06265]
  CD47 (124525963): CD47 antigen (Rh-related antigen, integrin-associated signal transducer) [K06266]
  HMMR (124520478): hyaluronan-mediated motility receptor [K06267]
  ITGA2B (124522131): integrin alpha-IIb-like [K06476]
  ITGA1 (124521712): integrin alpha-1 [K06480]
  ITGA2 (124521689): integrin alpha-2 [K06481]
  ITGA3 (124513240): integrin alpha-3 [K06482]
  ITGA4 (124515409): integrin alpha 4 [K06483]
  ITGA5 (124501243): integrin alpha-5 isoform X1 [K06484]
  ITGA6 (124516428): integrin alpha 6 [K06485]
  ITGAV (124515657): integrin alpha V [K06487]
  ITGB3 (124513557): integrin beta-3 [K06493]
  ITGB4 (124513411): integrin beta-4 isoform X1 [K06525]
  ITGA7 (124502102): integrin alpha-7 isoform X1 [K06583]
  ITGA8 (124502613): integrin alpha 8 [K06584]
  ITGA9 (124526622): integrin alpha 9 [K06585]
  ITGA10 (124515542): integrin alpha-10 isoform X1 [K06586]
  ITGA11 (124508452): integrin alpha-11 [K06587]
  ITGB5 (124526267): integrin beta-5 [K06588]
  ITGB6 (124515488): integrin beta-6 isoform X1 [K06589]
  ITGB7 (124501417): integrin beta 7 [K06590]
  ITGB8 (124525149): integrin beta 8 [K06591]
  NPNT (124521120): nephronectin [K06824]
  COL9A2 (124515231): collagen alpha-2(IX) chain [K08131]
  SDC4 (124503717): syndecan 4 [K16338]
  THBS1 (124508718): thrombospondin 1 [K16857]
  COL2A1 (124501783): collagen type II alpha [K19719]
  DMP1 (124519968): dentin matrix acidic phosphoprotein 1 [K23328]
  FRAS1 (124521093): extracelluar matrix protein FRAS1 [K23379]
  DSPP (124520132): dentin sialophosphoprotein [K23573]
  MEPE (124520076): matrix extracellular phosphoglycoprotein [K26442]

The pathway described above: ECM-receptor interaction - Lynx rufus (bobcat)
KEGG pathway lruf04512
Class: Environmental Information Processing > Signaling molecules and interaction

The extracellular matrix (ECM) consists of a complex mixture of structural and functional macromolecules and serves an important role in tissue and organ morphogenesis and in the maintenance of cell and tissue structure and function. Specific interactions between cells and the ECM are mediated by transmembrane molecules, mainly integrins and perhaps also proteoglycans, CD36, or other cell-surface-associated components. These interactions lead to a direct or indirect control of cellular activities such as adhesion, migration, differentiation, proliferation, and apoptosis. In addition, integrins function as mechanoreceptors and provide a force-transmitting physical link between the ECM and the cytoskeleton. Integrins are a family of glycosylated, heterodimeric transmembrane adhesion receptors that consist of noncovalently bound alpha- and beta-subunits.
